MapMan bin: Cellular respiration > tricarboxylic acid cycle > fumarase
Species: Glycine max
Database: MapMan bin assignment (PLAZA 5.0)
Identifier: 2.3.7
Parent bin: Cellular respiration > tricarboxylic acid cycle

Genes assigned to this bin (4):
- LOC100810850 (fumarate hydratase 1, mitochondrial)
- LOC100813552 (fumarate hydratase 1, mitochondrial)
- LOC106798710 (fumarate hydratase 1, mitochondrial)
- LOC100819617 (fumarate hydratase 1, mitochondrial)
